One subsystem of EMBL GEMs Sphingomonas haloaromaticamans P3, a genome-scale metabolic model of Sphingomonas haloaromaticamans P3: 3 reactions and 3 genes.
The model file names no subsystems; reactions are grouped by the subsystem or pathway that their identifiers have in BiGG, VMH, KEGG or MetaCyc, so a group may be only a fragment of its pathway.

1. D Fructose 1 phosphate D glyceraldehyde 3 phosphate lyase, EC 4.1.2.13
   D-Fructose 1-phosphate <-> Dihydroxyacetone phosphate + D-Glyceraldehyde  (cytosol)

2. Mannose 1 phosphate guanylyltransferase, EC 2.7.7.13
   GTP + H+ + D-Mannose 1-phosphate -> GDP-D-mannose + Diphosphate  (cytosol)
   Genes: WP_015457645.1

3. D sorbitol dehydrogenase  D fructose producing, EC 1.1.1.15
   Nicotinamide adenine dinucleotide + D-Sorbitol -> D-Fructose + H+ + Nicotinamide adenine dinucleotide - reduced  (cytosol)
   Genes: WP_070934778.1 or WP_070935224.1

Genes: WP_015457645.1, WP_070934778.1, WP_070935224.1

Subsystem: Fructose and mannose metabolism